Organism: Solanum lycopersicum
Source: MapMan bin assignment (PLAZA 5.0)

Component (2):
- LOC101249025 (kinetochore protein NDC80 homolog)
- Solyc01g104520.3

Component NUF2 (1):
LOC101265872

Component SPC25 (2):
- LOC101260628 (kinetochore protein SPC25 homolog)
- LOC101260147 (kinetochore protein SPC25 homolog)

Component MUN/SPC24 (1):
LOC101260043

MapMan bin: Cell cycle organisation > mitosis and meiosis > chromosome segregation > kinetochore proteins > NDC80 outer kinetochore complex
Identifier: 13.3.2.3.2
Parent bin: Cell cycle organisation > mitosis and meiosis > chromosome segregation > kinetochore proteins
Child terms with annotated genes: Cell cycle organisation > mitosis and meiosis > chromosome segregation > kinetochore proteins > NDC80 outer kinetochore complex > component NDC80 (2); Cell cycle organisation > mitosis and meiosis > chromosome segregation > kinetochore proteins > NDC80 outer kinetochore complex > component NUF2 (1); Cell cycle organisation > mitosis and meiosis > chromosome segregation > kinetochore proteins > NDC80 outer kinetochore complex > component SPC25 (2); Cell cycle organisation > mitosis and meiosis > chromosome segregation > kinetochore proteins > NDC80 outer kinetochore complex > component MUN/SPC24 (1)
